Methionine Metabolism in Sulfitobacter brevis DSM 11443
Subsystem of EMBL GEMs Sulfitobacter brevis DSM 11443, a genome-scale metabolic model of Sulfitobacter brevis DSM 11443. It holds 16 reactions and 13 genes.
The model file names no subsystems; reactions are grouped by the subsystem or pathway that their identifiers have in BiGG, VMH, KEGG or MetaCyc, so a group may be only a fragment of its pathway.

- Acetyl-CoA + L-Homoserine <-> CoA + O Acetyl L homoserine in the cytosol. Homoserine O trans acetylase (EC 2.3.1.31), encoded by WP_093921811.1 or WP_093922516.1.
- Hydrogen sulfide + O Acetyl L homoserine -> Acetate + H+ + L-Homocysteine in the cytosol. O acetylhomoserine  thiol  lyase (EC 2.5.1.49), encoded by WP_093921811.1.
- S-Adenosyl-L-homocysteine + H2O <-> Adenosine + L-Homocysteine in the cytosol. Adenosylhomocysteinase (EC 3.3.1.1), encoded by WP_093923381.1.
- 5-Methyltetrahydrofolate + L-Homocysteine -> H+ + L-Methionine + 5,6,7,8-Tetrahydrofolate in the cytosol. Methionine synthase (EC 2.1.1.13), encoded by WP_093922278.1.
- ATP + H2O + L-Methionine -> S-Adenosyl-L-methionine + Phosphate + Diphosphate in the cytosol. Methionine adenosyltransferase (EC 2.5.1.6), encoded by WP_093923159.1.
- S-Adenosyl-L-methionine + Cytosine <-> S-Adenosyl-L-homocysteine + H+ + 5-Methylcytosine in the cytosol. Cytosine 5 methyltransferase (EC 2.1.1.37), no gene assigned.
- Hydrogen peroxide + L-Methionine -> H2O + L-Methionine Sulfoxide in the cytosol. Methionine oxidation (spontaneous), spontaneous (no gene).
- L-Methionine Sulfoxide + Reduced thioredoxin -> H2O + L-Methionine + Oxidized thioredoxin in the cytosol. L-methionine-S-oxide reductase (EC 1.8.4.14), encoded by WP_093923502.1 or WP_093923503.1.
- Hydrogen peroxide + L-Methionine -> H2O + L-methionine-R-sulfoxide in the cytosol. Methionine oxidation 2 (spontaneous), spontaneous (no gene).
- L-methionine-R-sulfoxide + Reduced thioredoxin -> H2O + L-Methionine + Oxidized thioredoxin in the cytosol. L-methionine-R-sulfoxide reductase (EC 1.8.4.14), encoded by WP_093923503.1 or (WP_093922718.1 and WP_093924157.1) or (WP_093923448.1 and WP_093924157.1).
- L-Homoserine + Succinyl-CoA -> CoA + O-Succinyl-L-homoserine in the cytosol. Homoserine O-succinyltransferase (EC 2.3.1.46), encoded by WP_093922516.1.
- L-Cysteine + O-Succinyl-L-homoserine -> L-Cystathionine + H+ + Succinate in the cytosol. O-succinylhomoserine lyase (L-cysteine) (EC 2.5.1.48), encoded by WP_093921811.1 or WP_093924909.1 or (WP_093923612.1 and WP_093924909.1).
- L-Cystathionine + H2O -> 2-Oxobutanoate + L-Cysteine + Ammonium in the cytosol. Cystathionine g lyase (EC 4.4.1.1), encoded by WP_093924909.1.
- L-Cystathionine + H2O -> L-Homocysteine + Ammonium + Pyruvate in the cytosol. Cystathionine b-lyase (EC 4.4.1.8), encoded by WP_093921811.1 or WP_093924592.1.
- Hydrogen sulfide + O-Succinyl-L-homoserine -> H+ + L-Homocysteine + Succinate in the cytosol. O-succinylhomoserine lyase (H2S) (EC 2.5.1.48), encoded by WP_093921811.1 or WP_093924909.1.
- H2O + O-Succinyl-L-homoserine -> 2-Oxobutanoate + H+ + Ammonium + Succinate in the cytosol. O succinylhomoserine lyase  elimination   reversible (EC 4.2.99.9), encoded by WP_093924909.1 or (WP_093923612.1 and WP_093924909.1).